One subsystem of AGORA2 Lactobacillus casei ERR2221303, a genome-scale metabolic model of Lactobacillus casei ERR2221303, version 2.01: 11 reactions and 13 genes.
Reactions are grouped by the subsystem they have in other AGORA2 strains.

reaction | equation | compartment | EC | gene rule | PMID
ATP phosphoribosyltransferase | ATP + 5-Phospho-alpha-D-ribose 1-diphosphate -> Diphosphate + 1-(5-Phosphoribosyl)-ATP | cytoplasm | 2.4.2.17 | ERR2221303.contigs.RAST.CDS.2358 or (ERR2221303.contigs.RAST.CDS.2359 and unknown gene) | -
phosphoribosyl-ATP pyrophosphatase | H2O + 1-(5-Phosphoribosyl)-ATP -> H+ + Diphosphate + 1-(5-Phosphoribosyl)-AMP | cytoplasm | 3.6.1.31 | ERR2221303.contigs.RAST.CDS.2351 and ERR2221303.contigs.RAST.CDS.2352 | -
phosphoribosyl-AMP cyclohydrolase | H2O + 1-(5-Phosphoribosyl)-AMP -> 1-(5-Phosphoribosyl)-5-[(5-phosphoribosylamino)methylideneamino]imidazole-4-carboxamide | cytoplasm | 3.5.4.19 | ERR2221303.contigs.RAST.CDS.2351 and ERR2221303.contigs.RAST.CDS.2352 | -
1-(5-phosphoribosyl)-5-[(5-phosphoribosylamino)methylideneamino)imidazole-4-carboxamide isomerase | 1-(5-Phosphoribosyl)-5-[(5-phosphoribosylamino)methylideneamino]imidazole-4-carboxamide <-> 5-[(5-phospho-1-deoxyribulos-1-ylamino)methylideneamino]-1-(5-phosphoribosyl)imidazole-4-carboxamide | cytoplasm | 5.3.1.16 | ERR2221303.contigs.RAST.CDS.2354 | -
Imidazole-glycerol-3-phosphate synthase | L-glutamine + 5-[(5-phospho-1-deoxyribulos-1-ylamino)methylideneamino]-1-(5-phosphoribosyl)imidazole-4-carboxamide -> 5-Amino-1-(5-Phospho-D-ribosyl)imidazole-4-carboxamide + D-erythro-1-(Imidazol-4-yl)glycerol 3-phosphate + L-glutamate + H+ | cytoplasm | 2.4.2.- | ERR2221303.contigs.RAST.CDS.2353 and ERR2221303.contigs.RAST.CDS.2355 | -
imidazoleglycerol-phosphate dehydratase | D-erythro-1-(Imidazol-4-yl)glycerol 3-phosphate -> H2O + 3-(Imidazol-4-yl)-2-oxopropyl phosphate | cytoplasm | 4.2.1.19 | ERR2221303.contigs.RAST.CDS.2356 | -
Histidinol-phosphate aminotransferase (EC 2.6.1.9) | 2-Oxoglutarate + L-Histidinol phosphate <-> L-glutamate + 3-(Imidazol-4-yl)-2-oxopropyl phosphate | cytoplasm | 2.6.1.9 | (ERR2221303.contigs.RAST.CDS.2360 or ERR2221303.contigs.RAST.CDS.2350) and unknown gene | -
Nforglu[c] amidohydrolase | H2O + N-Formyl-L-glutamate <-> Formate + L-glutamate | cytoplasm | 3.5.1.68 | ERR2221303.contigs.RAST.CDS.593 | -
histidinol-phosphatase | H2O + L-Histidinol phosphate -> L-Histidinol + phosphate | cytoplasm | 3.1.3.15 | ERR2221303.contigs.RAST.CDS.1068 | -
L-histidinol:NAD+ oxidoreductase | L-Histidinol + NAD+ <-> H+ + L-Histidinal + NADH | cytoplasm | - | ERR2221303.contigs.RAST.CDS.2357 | -
L-histidinal:NAD+ oxidoreductase | H2O + L-Histidinal + NAD+ -> 2 H+ + L-histidine + NADH | cytoplasm | - | ERR2221303.contigs.RAST.CDS.2357 | -

Genes: ERR2221303.contigs.RAST.CDS.2358, ERR2221303.contigs.RAST.CDS.2359, ERR2221303.contigs.RAST.CDS.2357, ERR2221303.contigs.RAST.CDS.1068, ERR2221303.contigs.RAST.CDS.2360, ERR2221303.contigs.RAST.CDS.2350, ERR2221303.contigs.RAST.CDS.2353, ERR2221303.contigs.RAST.CDS.2355, ERR2221303.contigs.RAST.CDS.2356, ERR2221303.contigs.RAST.CDS.593, ERR2221303.contigs.RAST.CDS.2351, ERR2221303.contigs.RAST.CDS.2352, ERR2221303.contigs.RAST.CDS.2354

Subsystem: Histidine metabolism